L-threonine biosynthesis in Myxococcus xanthus DK 1622

Class: Amino-acid biosynthesis. Proteins placed by automatic annotation (unreviewed entries).

Sub-pathway: L-threonine from L-aspartate
Step 1 of 5: aspartate kinase (EC 2.7.2.4). Genes: MXAN_4877 (Q1D2T9), MXAN_3466 (Q1D6R0)
  L-aspartate + ATP = 4-phospho-L-aspartate + ADP [RHEA:23776]
Step 1 of 5: aspartate kinase (EC 2.7.2.4); homoserine dehydrogenase (EC 1.1.1.3). Genes: MXAN_2278 (Q1DA24), MXAN_0971 (Q1DDP1)
  L-aspartate + ATP = 4-phospho-L-aspartate + ADP [RHEA:23776]
  L-homoserine + NAD(+) = L-aspartate 4-semialdehyde + NADH + H(+) [RHEA:15757]
  L-homoserine + NADP(+) = L-aspartate 4-semialdehyde + NADPH + H(+) [RHEA:15761]
Step 4 of 5: homoserine kinase (EC 2.7.1.39). Genes: thrB (MXAN_2524, Q1D9D0)
  L-homoserine + ATP = O-phospho-L-homoserine + ADP + H(+) [RHEA:13985]

Not placed at a step:
Other members. Genes: asd (MXAN_3050, Q1D7W5)
